Organism: Brevibacillus brevis NBRC 100599. Proteins placed by automatic annotation (unreviewed entries).

Sub-pathway: GDP-L-fucose from GDP-alpha-D-mannose
Step 2 of 2: GDP-L-fucose synthase (EC 1.1.1.271). Genes: fcl (BBR47_17520, C0ZAC0)
  GDP-beta-L-fucose + NADP(+) = GDP-4-dehydro-alpha-D-rhamnose + NADPH + H(+) [RHEA:18885]

Pathway: GDP-L-fucose biosynthesis via de novo pathway (nucleotide-sugar biosynthesis) in Brevibacillus brevis NBRC 100599.
